Heme biosynthesis in Microbacter sp. GSS18

Genome GCA_029319145.1 (Bacteroidota); 11 of 14 orthologous groups present.

- GlnS, Glutamyl-tRNA synthetase (COG0008; EC 6.1.1.17): P0L94_03645 (WES65173.1, 504 aa)
  tRNA(Glu) + L-glutamate + ATP = L-glutamyl-tRNA(Glu) + AMP + diphosphate
- HemA, Glutamyl-tRNA reductase (COG0373; EC 1.2.1.70): P0L94_02150 (WES64884.1, 413 aa)
  (S)-4-amino-5-oxopentanoate + tRNA(Glu) + NADP(+) = L-glutamyl-tRNA(Glu) + NADPH + H(+)
- HemL, Glutamate-1-semialdehyde aminotransferase (COG0001; EC 5.4.3.8): P0L94_02180 (WES64890.1, 447 aa), P0L94_14100 (WES63592.1, 461 aa)
  (S)-4-amino-5-oxopentanoate = 5-aminolevulinate
- HemB, Delta-aminolevulinic acid dehydratase (porphobilinogen synthase) (COG0113; EC 4.2.1.24): P0L94_02175 (WES64889.1, 328 aa)
  2 5-aminolevulinate = porphobilinogen + 2 H2O + H(+)
- HemC, Porphobilinogen deaminase (COG0181; EC 2.5.1.61): P0L94_02170 (WES64888.1, 308 aa)
  4 porphobilinogen + H2O = hydroxymethylbilane + 4 NH4(+)
- HemD, Uroporphyrinogen-III synthase (COG1587; EC 4.2.1.75): P0L94_06700 (WES66298.1, 386 aa), P0L94_12435 (WES63263.1, 266 aa)
  hydroxymethylbilane = uroporphyrinogen III + H2O
- HemE, Uroporphyrinogen-III decarboxylase (COG0407; EC 4.1.1.37): P0L94_02155 (WES64885.1, 356 aa)
  uroporphyrinogen III + 4 H(+) = coproporphyrinogen III + 4 CO2
- HemN, Coproporphyrinogen III oxidase, SAM-dependent (COG0635; EC 1.3.98.3): P0L94_04520 (WES65338.1, 405 aa), P0L94_07155 (WES65842.1, 459 aa)
  coproporphyrinogen III + 2 S-adenosyl-L-methionine = protoporphyrinogen IX + 2 5'-deoxyadenosine + 2 L-methionine + 2 CO2
- FldA, Protoporphyrinogen IX dehydrogenase (menaquionone) (COG0716; EC 1.3.5.3): P0L94_07500 (WES65910.1, 166 aa)
  protoporphyrinogen IX + 3 a quinone = protoporphyrin IX + 3 a quinol
- HemY, Protoporphyrinogen IX oxidase (COG1232; EC 1.3.3.4): P0L94_02160 (WES64886.1, 423 aa), P0L94_12455 (WES63267.1, 500 aa)
  protoporphyrinogen IX + 3 O2 = protoporphyrin IX + 3 H2O2
- HemH, Protoheme ferro-lyase (ferrochelatase) (COG0276; EC 4.99.1.1): P0L94_04195 (WES65276.1, 390 aa)
Not found in this genome: HemF (COG0408), HemJ (COG1981), CysG2 (COG1648)
